Protein homeostasis > protein quality control > ER Quality Control (ERQC) machinery > BiP chaperone system > ERdj3B-BiP-SDF2 chaperone complex > co-chaperone component ERdj3a
Marchantia polymorpha, MapMan bin assignment (PLAZA 5.0)

Identifier: 19.1.1.2.1.2
Parent bin: Protein homeostasis > protein quality control > ER Quality Control (ERQC) machinery > BiP chaperone system > ERdj3B-BiP-SDF2 chaperone complex

Genes assigned to this bin (1):
- Mapoly0115s0018
